Inorganic Ion Transport and Metabolism in Streptomyces aurantiacus NRRL ISP 5412
Subsystem of EMBL GEMs Streptomyces aurantiacus NRRL ISP 5412, a genome-scale metabolic model of Streptomyces aurantiacus NRRL ISP 5412. It holds 30 reactions and 18 genes.
The model file names no subsystems; reactions are grouped by the subsystem or pathway that their identifiers have in BiGG, VMH, KEGG or MetaCyc, so a group may be only a fragment of its pathway.

- Arsenate + 2 Reduced glutathione → Arsenite + Oxidized glutathione + H2O in the cytosol. Arsenate reductase (EC 1.20.4.1), encoded by WP_055509777.1.
- H+ [cytosol] + 2 Chloride [periplasm] → 2 Chloride [cytosol] + H+ [periplasm]. Chloride transport out via proton antiport (2:1) (periplasm), no gene assigned.
- Enterochelin + UDPglucose → H+ + UDP + Enterobactin monoglycosylated in the cytosol. Glycosyl transferase, encoded by WP_055511137.1.
- UDPglucose + Enterobactin monoglycosylated → H+ + UDP + Salmochelin-S4 in the cytosol. Glycosyl transferase, encoded by WP_055511137.1.
- Reduced FMN + Isethionic acid + O2 → FMN + Glycolaldehyde + H+ + H2O + Sulfite in the cytosol. FMNH2-dependent monooxygenase (EC 1.14.14.5), encoded by WP_055514017.1.
- Reduced FMN + Methanesulfonate + O2 → Formaldehyde + FMN + H+ + H2O + Sulfite in the cytosol. FMNH2-dependent monooxygenase (methanesulfonate) (EC 1.14.14.5), encoded by WP_055514017.1.
- Ethanesulfonate + Reduced FMN + O2 → Acetaldehyde + FMN + H+ + H2O + Sulfite in the cytosol. FMNH2-dependent monooxygenase (ethanesulfonate), encoded by WP_055514017.1.
- Butanesulfonate + Reduced FMN + O2 → Butanal + FMN + H+ + H2O + Sulfite in the cytosol. FMNH2-dependent monooxygenase (butanesulfonate) (EC 1.14.14.5), encoded by WP_055514017.1.
- Reduced FMN + O2 + Sulfoacetate → FMN + Glyoxylate + H+ + H2O + Sulfite in the cytosol. FMNH2-dependent monooxygenase (sulfoacetate), encoded by WP_055514017.1.
- ATP [cytosol] + H2O [cytosol] + Fe2+ [periplasm] → ADP [cytosol] + Fe2+ [cytosol] + H+ [cytosol] + Phosphate [cytosol]. Iron (II) transport via ABC system (periplasm), encoded by WP_055511635.1.
- Enterochelin [periplasm] + H+ [periplasm] → H+ [cytosol] + Enterochelin [extracellular space]. Enterochelin transport (secretion periplasm), encoded by WP_055519696.1.
- H+ [periplasm] + Potassium [periplasm] → H+ [cytosol] + Potassium [cytosol]. Potassium transport in via proton symport (periplasm), encoded by WP_055507316.1 or WP_055507318.1 or WP_055511640.1.
- Magnesium [periplasm] → Magnesium [cytosol]. Magnesium (+2) transport in via diffusion, encoded by WP_055518009.1.
- Mn2+ [cytosol] + H+ [periplasm] → H+ [cytosol] + Mn2+ [periplasm]. Manganese (Mn+2) transport out via proton antiport (periplasm), encoded by WP_055508403.1.
- ATP [cytosol] + H2O [cytosol] + Molybdate [periplasm] → ADP [cytosol] + H+ [cytosol] + Molybdate [cytosol] + Phosphate [cytosol]. Molybdate transport via ABC system (periplasm) (EC 3.6.3.29), no gene assigned.
- Sodium [cytosol] + 2 H+ [periplasm] → 2 H+ [cytosol] + Sodium [periplasm]. Sodium proton antiporter (H:NA is 2) (periplasm), encoded by WP_063792861.1.
- Sodium [cytosol] + H+ [periplasm] → H+ [cytosol] + Sodium [periplasm]. Sodium transport out via proton antiport (cytoplasm to periplasm), encoded by WP_055515137.1 or WP_079103278.1.
- Ammonium [periplasm] ⇌ Ammonium [cytosol]. Ammonia reversible transport (periplasm), spontaneous (no gene).
- H+ [periplasm] + Phosphate [periplasm] ⇌ H+ [cytosol] + Phosphate [cytosol]. Phosphate reversible transport via symport (periplasm), encoded by WP_055510417.1.
- H+ [periplasm] + Salmochelin-S4 [periplasm] → H+ [cytosol] + Salmochelin-S4 [extracellular space]. Salmochelin S4 transport secretion periplasm, no gene assigned.
- H+ [periplasm] + Sulfate [periplasm] → H+ [cytosol] + Sulfate [cytosol]. Sulfate transport in via proton symport (periplasm to cytoplasm), no gene assigned.
- Zinc [cytosol] + H+ [periplasm] → H+ [cytosol] + Zinc [periplasm]. Zinc (Zn+2) transport out via proton antiport (periplasm), encoded by WP_055508403.1.
- Cadmium [cytosol] + H+ [periplasm] → H+ [cytosol] + Cadmium [periplasm]. Cadmium (Cd+2) transport out via proton antiport (periplasm), encoded by WP_055508403.1.
- Cadmium [periplasm] → Cadmium [cytosol]. Cadmium (+2) transport in via permease (no H+), no gene assigned.
- ATP [cytosol] + Co2+ [cytosol] + H2O [cytosol] → ADP [cytosol] + H+ [cytosol] + Phosphate [cytosol] + Co2+ [periplasm]. Cobalt (Co+2) ABC transporter (periplasm), encoded by WP_055511348.1.
- Co2+ [periplasm] → Co2+ [cytosol]. Cobalt transport in via permease (no H+), encoded by WP_055518009.1.
- Co2+ [cytosol] + H+ [periplasm] → H+ [cytosol] + Co2+ [periplasm]. Cobalt (Co+2) transport out via proton antiport (periplasm), encoded by WP_055508403.1.
- Nickel [cytosol] + H+ [periplasm] → H+ [cytosol] + Nickel [periplasm]. Nickle (Ni+2) transport out via proton antiport (periplasm), encoded by WP_055508403.1.
- Nickel [periplasm] → Nickel [cytosol]. Nickel (+2) transport in via permease (no H+), encoded by WP_055518009.1.
- ATP [cytosol] + H2O [cytosol] + Nickel [periplasm] → ADP [cytosol] + H+ [cytosol] + Nickel [cytosol] + Phosphate [cytosol]. Nickel transport via ABC system (uptake, periplasm) (EC 3.6.3.24), encoded by WP_055519777.1 and WP_055519779.1 and WP_055519781.1.